Acetyl-CoA biosynthesis in Sunxiuqinia dokdonensis

Class: Metabolic intermediate biosynthesis. Proteins placed by automatic annotation (unreviewed entries).

Sub-pathway: acetyl-CoA from acetate
Step 1 of 2: acetate kinase (EC 2.7.2.1). Genes: ackA (NC99_14870, A0A0L8VB35)
  acetate + ATP = acetyl phosphate + ADP [RHEA:11352]
